# Fatty acid degradation - Hymenobacter sediminicola
KEGG pathway hsk00071
Organism: Hymenobacter sediminicola (Prokaryotes > Bacteria > Bacteroidota > Hymenobacter)
Derived from the reference map by orthology, which does not show that the pathway is active here.
Only part of this genome's gene assignments is listed here.
Class: Metabolism > Lipid metabolism

Reactions
* (S)-3-Hydroxyhexadecanoyl-CoA <=> 3-Oxopalmitoyl-CoA. (S)-3-Hydroxyhexadecanoyl-CoA + NAD+ <=> 3-Oxopalmitoyl-CoA + NADH + H+ (R04737, EC 1.1.1.35). Catalysed by 3-hydroxyacyl-CoA dehydrogenase: H4317_17215.
* 3-Oxopalmitoyl-CoA <=> Tetradecanoyl-CoA + Acetyl-CoA. Tetradecanoyl-CoA + Acetyl-CoA <=> CoA + 3-Oxopalmitoyl-CoA (R03991, EC 2.3.1.16). Catalysed by acetyl-CoA acyltransferase: H4317_17210.
* (S)-3-Hydroxytetradecanoyl-CoA <=> 3-Oxotetradecanoyl-CoA. (S)-3-Hydroxytetradecanoyl-CoA + NAD+ <=> 3-Oxotetradecanoyl-CoA + NADH (R04739, EC 1.1.1.35). Catalysed by 3-hydroxyacyl-CoA dehydrogenase: H4317_17215.
* 3-Oxotetradecanoyl-CoA <=> Lauroyl-CoA + Acetyl-CoA. Lauroyl-CoA + Acetyl-CoA <=> CoA + 3-Oxotetradecanoyl-CoA (R03858, EC 2.3.1.16). Catalysed by acetyl-CoA acyltransferase: H4317_17210.
* (S)-3-Hydroxydodecanoyl-CoA <=> 3-Oxododecanoyl-CoA. (S)-3-Hydroxydodecanoyl-CoA + NAD+ <=> 3-Oxododecanoyl-CoA + NADH + H+ (R04741, EC 1.1.1.35). Catalysed by 3-hydroxyacyl-CoA dehydrogenase: H4317_17215.
* 3-Oxododecanoyl-CoA <=> Decanoyl-CoA + Acetyl-CoA. Decanoyl-CoA + Acetyl-CoA <=> CoA + 3-Oxododecanoyl-CoA (R04742, EC 2.3.1.16). Catalysed by acetyl-CoA acyltransferase: H4317_17210.
* (S)-Hydroxydecanoyl-CoA <=> 3-Oxodecanoyl-CoA. (S)-Hydroxydecanoyl-CoA + NAD+ <=> 3-Oxodecanoyl-CoA + NADH + H+ (R04743, EC 1.1.1.35). Catalysed by 3-hydroxyacyl-CoA dehydrogenase: H4317_17215.
* 3-Oxodecanoyl-CoA <=> Octanoyl-CoA + Acetyl-CoA. Octanoyl-CoA + Acetyl-CoA <=> CoA + 3-Oxodecanoyl-CoA (R03778, EC 2.3.1.16). Catalysed by acetyl-CoA acyltransferase: H4317_17210.
* (S)-3-Hydroxyoctanoyl-CoA <=> 3-Oxooctanoyl-CoA. (S)-3-Hydroxyoctanoyl-CoA + NAD+ <=> 3-Oxooctanoyl-CoA + NADH + H+ (R04745, EC 1.1.1.35). Catalysed by 3-hydroxyacyl-CoA dehydrogenase: H4317_17215.
* 3-Oxooctanoyl-CoA <=> Hexanoyl-CoA + Acetyl-CoA. Hexanoyl-CoA + Acetyl-CoA <=> CoA + 3-Oxooctanoyl-CoA (R04747, EC 2.3.1.16). Catalysed by acetyl-CoA acyltransferase: H4317_17210.
* Hexanoyl-CoA => trans-Hex-2-enoyl-CoA. Hexanoyl-CoA + FAD <=> trans-Hex-2-enoyl-CoA + FADH2 (R04751, EC 1.3.8.1). Catalysed by butyryl-CoA dehydrogenase: H4317_03060.
* (S)-Hydroxyhexanoyl-CoA <=> 3-Oxohexanoyl-CoA. (S)-Hydroxyhexanoyl-CoA + NAD+ <=> 3-Oxohexanoyl-CoA + NADH + H+ (R04748, EC 1.1.1.35). Catalysed by 3-hydroxyacyl-CoA dehydrogenase: H4317_17215.
* 3-Oxohexanoyl-CoA <=> Butanoyl-CoA + Acetyl-CoA. Acetyl-CoA + Butanoyl-CoA <=> CoA + 3-Oxohexanoyl-CoA (R01177, EC 2.3.1.16, 2.3.1.9). Catalysed by acetyl-CoA C-acetyltransferase: H4317_11290; acetyl-CoA acyltransferase: H4317_17210.
* Butanoyl-CoA => Crotonoyl-CoA. Butanoyl-CoA + FAD <=> FADH2 + Crotonoyl-CoA (R01175, EC 1.3.8.1). Catalysed by butyryl-CoA dehydrogenase: H4317_03060.
* (S)-3-Hydroxybutanoyl-CoA <=> Acetoacetyl-CoA. (S)-3-Hydroxybutanoyl-CoA + NAD+ <=> Acetoacetyl-CoA + NADH + H+ (R01975, EC 1.1.1.35). Catalysed by 3-hydroxyacyl-CoA dehydrogenase: H4317_17215.
* Acetoacetyl-CoA <=> Acetyl-CoA. 2 Acetyl-CoA <=> CoA + Acetoacetyl-CoA (R00238, EC 2.3.1.16, 2.3.1.9). Catalysed by acetyl-CoA C-acetyltransferase: H4317_11290; acetyl-CoA acyltransferase: H4317_17210.
* Hexadecanoic acid <=> Palmitoyl-CoA. ATP + Hexadecanoic acid + CoA <=> AMP + Palmitoyl-CoA + Diphosphate (R01280, EC 6.2.1.3). Catalysed by long-chain-fatty-acid---CoA ligase: H4317_17225.
* Glutaryl-CoA => Crotonoyl-CoA. Glutaryl-CoA + FAD <=> FADH2 + Crotonoyl-CoA + CO2 (R02487, EC 1.3.8.6). Catalysed by glutaryl-CoA dehydrogenase: H4317_04090.
* Aldehyde <=> Fatty acid. Aldehyde + NAD+ + H2O <=> Fatty acid + NADH + H+ (R00631, EC 1.2.1.3). Catalysed by aldehyde dehydrogenase (NAD+): H4317_02070.

Modules complete in this genome
* beta-Oxidation, acyl-CoA synthesis (M00086)
